Organism: Kalanchoe marnieriana
Source: PlantRegMap
Method: promoter scan with the factor's binding motif, no further support

Genes with the motif in their promoter (756):
Kalax.0538s0020, Kalax.1083s0006, Kalax.0731s0002, Kalax.0179s0038, Kalax.0646s0004, Kalax.0265s0019, Kalax.0945s0012, Kalax.0108s0051, Kalax.0091s0009, Kalax.0668s0012, Kalax.0669s0010, Kalax.0982s0012, Kalax.1526s0003, Kalax.1667s0003, Kalax.0060s0118, Kalax.0410s0039, Kalax.0905s0002, Kalax.1150s0013, Kalax.0061s0081, Kalax.0088s0042, Kalax.0029s0115, Kalax.1077s0003, Kalax.0544s0033, Kalax.0314s0011, Kalax.0277s0036,
Kalax.0402s0024, Kalax.0156s0012, Kalax.1430s0001, Kalax.0677s0013, Kalax.0085s0053, Kalax.0333s0029, Kalax.0270s0047, Kalax.0076s0009, Kalax.0036s0107, Kalax.0195s0007, Kalax.0104s0050, Kalax.0139s0070, Kalax.0108s0029, Kalax.0965s0010, Kalax.1441s0004, Kalax.0808s0003, Kalax.0033s0142, Kalax.0241s0003, Kalax.0588s0023, Kalax.0476s0035, Kalax.0873s0009, Kalax.0147s0042, Kalax.0135s0056, Kalax.0007s0210, Kalax.0041s0090,
Kalax.0827s0002, Kalax.0133s0043, Kalax.0012s0040, Kalax.0395s0004, Kalax.1134s0007, Kalax.0531s0001, Kalax.1132s0002, Kalax.0608s0039, Kalax.0456s0014, Kalax.0535s0029, Kalax.0199s0012, Kalax.0068s0050, Kalax.0340s0029, Kalax.0276s0020, Kalax.0588s0015, Kalax.0032s0139, Kalax.0493s0044, Kalax.0136s0071, Kalax.0645s0015, Kalax.0618s0005, Kalax.0268s0015, Kalax.0296s0038, Kalax.0053s0044, Kalax.1831s0001, Kalax.0244s0039,
Kalax.1072s0005, Kalax.1362s0005, Kalax.0559s0023, Kalax.0248s0008, Kalax.0084s0086, Kalax.0275s0028, Kalax.0158s0052, Kalax.0064s0023, Kalax.0013s0047, Kalax.0651s0017, Kalax.0214s0031, Kalax.0057s0088, Kalax.0014s0036, Kalax.0084s0011, Kalax.0996s0007, Kalax.0442s0041, Kalax.0904s0006, Kalax.0079s0075, Kalax.0144s0004, Kalax.0005s0148, Kalax.0467s0001, Kalax.1190s0002, Kalax.0441s0009, Kalax.0044s0085, Kalax.0967s0008,
Kalax.0403s0008, Kalax.0035s0140, Kalax.0184s0023, Kalax.0371s0014, Kalax.0233s0001, Kalax.1074s0003, Kalax.0019s0075, Kalax.0751s0007, Kalax.0013s0017, Kalax.0793s0006, Kalax.0313s0030, Kalax.0038s0015, Kalax.0949s0013, Kalax.0273s0013, Kalax.0114s0048, Kalax.0159s0041, Kalax.0240s0023, Kalax.0527s0030, Kalax.0703s0003, Kalax.0582s0003, Kalax.0196s0040, Kalax.0120s0019, Kalax.0023s0070, Kalax.0045s0068, Kalax.1419s0002,
Kalax.0058s0115, Kalax.0503s0033, Kalax.0068s0068, Kalax.0082s0094, Kalax.0685s0012, Kalax.0814s0012, Kalax.0179s0047, Kalax.0461s0004, Kalax.0662s0011, Kalax.1312s0006, Kalax.0060s0125, Kalax.0054s0063, Kalax.0160s0045, Kalax.0646s0003, Kalax.0044s0011, Kalax.0274s0019, Kalax.0011s0112, Kalax.0087s0048, Kalax.0042s0144, Kalax.0423s0029, Kalax.0107s0071, Kalax.0842s0006, Kalax.0009s0095, Kalax.0106s0012, Kalax.0075s0007,
Kalax.0672s0020, Kalax.1194s0004, Kalax.0145s0013, Kalax.0164s0091, Kalax.0155s0014, Kalax.0128s0039, Kalax.0113s0017, Kalax.0286s0012, Kalax.0109s0097, Kalax.0669s0004, Kalax.0576s0013, Kalax.0093s0039, Kalax.0016s0008, Kalax.0006s0284, Kalax.0022s0037, Kalax.0037s0146, Kalax.0263s0001, Kalax.0196s0090, Kalax.0008s0117, Kalax.0726s0011, Kalax.0029s0093, Kalax.0720s0022, Kalax.0759s0011, Kalax.0003s0227, Kalax.0142s0057,
Kalax.0603s0026, Kalax.0783s0022, Kalax.0035s0044, Kalax.0089s0050, Kalax.0572s0016, Kalax.0047s0005, Kalax.1305s0006, Kalax.0409s0031, Kalax.0002s0034, Kalax.0078s0040, Kalax.0620s0001, Kalax.0476s0032, Kalax.0189s0062, Kalax.0229s0016, Kalax.0009s0092, Kalax.0078s0010, Kalax.0198s0008, Kalax.1153s0014, Kalax.0027s0136, Kalax.0022s0080, Kalax.1005s0008, Kalax.0168s0056, Kalax.0453s0019, Kalax.0217s0039, Kalax.0217s0015,
Kalax.0180s0019, Kalax.0056s0024, Kalax.0007s0105, Kalax.0216s0020, Kalax.0103s0031, Kalax.1006s0001, Kalax.0777s0011, Kalax.0047s0093, Kalax.1301s0003, Kalax.0375s0039, Kalax.0248s0055, Kalax.0730s0004, Kalax.0046s0008, Kalax.0028s0198, Kalax.0794s0007, Kalax.0450s0005, Kalax.0982s0010, Kalax.0039s0034, Kalax.0197s0010, Kalax.0807s0007, Kalax.0118s0040, Kalax.0016s0009, Kalax.0204s0041, Kalax.0310s0017, Kalax.0012s0043,
Kalax.0011s0086, Kalax.0111s0023, Kalax.0104s0073, Kalax.0006s0131, Kalax.0001s0207, Kalax.0264s0001, Kalax.0704s0026, Kalax.0028s0174, Kalax.0107s0070, Kalax.0363s0020, Kalax.0399s0024, Kalax.0003s0186, Kalax.0316s0035, Kalax.1081s0008, Kalax.0071s0026, Kalax.0103s0012, Kalax.1200s0013, Kalax.0549s0002, Kalax.0169s0013, Kalax.0710s0024, Kalax.0028s0136, Kalax.0315s0005, Kalax.0275s0022, Kalax.0638s0002, Kalax.0037s0016,
Kalax.0006s0159, Kalax.0151s0022, Kalax.0026s0127, Kalax.0569s0004, Kalax.1700s0003, Kalax.0524s0022, Kalax.0376s0019, Kalax.0028s0086, Kalax.0082s0009, Kalax.0205s0031, Kalax.0056s0072, Kalax.0364s0020, Kalax.0375s0020, Kalax.0491s0019, Kalax.0078s0011, Kalax.0262s0020, Kalax.0143s0018, Kalax.0296s0003, Kalax.0176s0058, Kalax.0340s0031, Kalax.0147s0011, Kalax.0135s0080, Kalax.1454s0003, Kalax.0011s0066, Kalax.0409s0016,
Kalax.0037s0046, Kalax.0082s0013, Kalax.0324s0022, Kalax.0106s0066, Kalax.0793s0007, Kalax.0816s0004, Kalax.0452s0009, Kalax.0059s0016, Kalax.0026s0107, Kalax.0270s0005, Kalax.0088s0071, Kalax.1441s0005, Kalax.0243s0005, Kalax.0287s0002, Kalax.0214s0004, Kalax.0733s0018, Kalax.0421s0053, Kalax.0160s0060, Kalax.0463s0017, Kalax.0128s0030, Kalax.0162s0090, Kalax.0489s0004, Kalax.0275s0007, Kalax.0107s0016, Kalax.0023s0122,
Kalax.0195s0068, Kalax.0211s0021, Kalax.0042s0059, Kalax.0091s0037, Kalax.0280s0035, Kalax.1103s0014, Kalax.0362s0014, Kalax.0108s0065, Kalax.0091s0052, Kalax.0614s0009, Kalax.0492s0001, Kalax.0377s0023, Kalax.0122s0059, Kalax.0704s0007, Kalax.0052s0027, Kalax.0387s0047, Kalax.1821s0001, Kalax.0065s0054, Kalax.0391s0015, Kalax.0495s0020, Kalax.0101s0009, Kalax.0087s0057, Kalax.0446s0012, Kalax.0004s0030, Kalax.0100s0018,
Kalax.0530s0013, Kalax.0262s0048, Kalax.0061s0150, Kalax.0244s0001, Kalax.0013s0211, Kalax.0319s0004, Kalax.0875s0014, Kalax.1459s0004, Kalax.0399s0012, Kalax.0004s0136, Kalax.0581s0015, Kalax.0142s0056, Kalax.0570s0002, Kalax.0007s0158, Kalax.0471s0010, Kalax.0628s0019, Kalax.0058s0106, Kalax.0142s0072, Kalax.0506s0015, Kalax.1301s0001, Kalax.0150s0075, Kalax.0350s0020, Kalax.0550s0021, Kalax.0813s0014, Kalax.0092s0045,
Kalax.0443s0003, Kalax.0014s0097, Kalax.0016s0095, Kalax.1029s0006, Kalax.0054s0122, Kalax.0850s0010, Kalax.0038s0054, Kalax.0077s0057, Kalax.0549s0006, Kalax.0105s0022, Kalax.1440s0004, Kalax.0091s0043, Kalax.0224s0025, Kalax.0040s0067, Kalax.0001s0037, Kalax.0754s0012, Kalax.0210s0067, Kalax.0545s0018, Kalax.0670s0003, Kalax.0086s0036, Kalax.0126s0019, Kalax.0142s0060, Kalax.0030s0038, Kalax.0180s0053, Kalax.0245s0011,
Kalax.0449s0031, Kalax.0012s0117, Kalax.0393s0036, Kalax.1687s0002, Kalax.0234s0061, Kalax.0065s0051, Kalax.0010s0278, Kalax.0031s0114, Kalax.0296s0002, Kalax.0296s0036, Kalax.0030s0022, Kalax.0286s0011, Kalax.0248s0045, Kalax.0384s0020, Kalax.0189s0052, Kalax.0053s0045, Kalax.0262s0033, Kalax.0264s0021, Kalax.0474s0013, Kalax.0227s0021, Kalax.0056s0025, Kalax.0479s0003, Kalax.0011s0141, Kalax.0152s0065, Kalax.0177s0070,
Kalax.0224s0040, Kalax.0490s0020, Kalax.0335s0032, Kalax.0058s0103, Kalax.0118s0015, Kalax.0187s0031, Kalax.0554s0003, Kalax.0467s0003, Kalax.0302s0047, Kalax.0195s0033, Kalax.0267s0061, Kalax.0168s0083, Kalax.0428s0002, Kalax.0645s0008, Kalax.0733s0021, Kalax.1355s0003, Kalax.1017s0010, Kalax.0164s0033, Kalax.0027s0012, Kalax.0052s0022, Kalax.1211s0006, Kalax.0182s0013, Kalax.0056s0158, Kalax.0086s0097, Kalax.0020s0114,
Kalax.0054s0012, Kalax.0411s0020, Kalax.0437s0017, Kalax.0175s0035, Kalax.0217s0073, Kalax.0750s0004, Kalax.0451s0047, Kalax.0491s0005, Kalax.0674s0002, Kalax.0231s0032, Kalax.0397s0011, Kalax.0394s0043, Kalax.0099s0008, Kalax.0034s0073, Kalax.0100s0014, Kalax.1454s0004, Kalax.0616s0010, Kalax.0486s0008, Kalax.0204s0057, Kalax.0527s0031, Kalax.0296s0035, Kalax.0156s0011, Kalax.0134s0034, Kalax.0653s0001, Kalax.0347s0022,
Kalax.0026s0200, Kalax.0107s0033, Kalax.0260s0010, Kalax.0452s0005, Kalax.0164s0057, Kalax.1687s0004, Kalax.0850s0011, Kalax.0503s0008, Kalax.0360s0026, Kalax.0159s0011, Kalax.0170s0009, Kalax.0846s0011, Kalax.0057s0057, Kalax.0014s0133, Kalax.1264s0001, Kalax.0047s0026, Kalax.0351s0041, Kalax.0419s0029, Kalax.0089s0104, Kalax.1302s0011, Kalax.0275s0047, Kalax.0195s0036, Kalax.0035s0042, Kalax.0516s0006, Kalax.1135s0005,
Kalax.0162s0028, Kalax.0117s0056, Kalax.0947s0001, Kalax.1088s0003, Kalax.0027s0096, Kalax.0682s0011, Kalax.0536s0013, Kalax.0471s0002, Kalax.0568s0038, Kalax.0410s0040, Kalax.0002s0142, Kalax.0004s0224, Kalax.0151s0021, Kalax.0626s0007, Kalax.0144s0003, Kalax.0225s0014, Kalax.0033s0146, Kalax.0760s0002, Kalax.0115s0073, Kalax.0166s0061, Kalax.0610s0012, Kalax.0543s0022, Kalax.1355s0002, Kalax.0072s0013, Kalax.0152s0095,
Kalax.0441s0031, Kalax.0434s0033, Kalax.0399s0035, Kalax.0773s0027, Kalax.0104s0003, Kalax.0057s0087, Kalax.0178s0084, Kalax.0618s0016, Kalax.0665s0012, Kalax.1024s0004, Kalax.0492s0028, Kalax.0225s0062, Kalax.0015s0024, Kalax.0088s0089, Kalax.0284s0019, Kalax.0771s0004, Kalax.0200s0017, Kalax.0435s0022, Kalax.0092s0085, Kalax.0979s0004, Kalax.0039s0157, Kalax.0805s0021, Kalax.0015s0158, Kalax.0007s0108, Kalax.0544s0021,
Kalax.0110s0066, Kalax.0949s0004, Kalax.0203s0037, Kalax.0016s0012, Kalax.1224s0001, Kalax.0563s0021, Kalax.0967s0007, Kalax.0245s0036, Kalax.0529s0028, Kalax.0210s0037, Kalax.0398s0035, Kalax.1496s0006, Kalax.2294s0001, Kalax.0994s0012, Kalax.0147s0054, Kalax.0047s0027, Kalax.0227s0035, Kalax.0047s0031, Kalax.0653s0013, Kalax.0045s0147, Kalax.1080s0008, Kalax.0003s0260, Kalax.0733s0006, Kalax.0032s0131, Kalax.0410s0024,
Kalax.0566s0037, Kalax.0485s0023, Kalax.0114s0038, Kalax.0001s0209, Kalax.1444s0001, Kalax.0441s0010, Kalax.0497s0004, Kalax.0011s0140, Kalax.0285s0033, Kalax.0262s0012, Kalax.0009s0094, Kalax.0644s0022, Kalax.0133s0035, Kalax.0200s0016, Kalax.0003s0091, Kalax.0779s0011, Kalax.0357s0019, Kalax.0003s0132, Kalax.0887s0012, Kalax.0076s0010, Kalax.1620s0001, Kalax.0905s0003, Kalax.0072s0084, Kalax.0792s0010, Kalax.0045s0046,
Kalax.0025s0001, Kalax.0066s0036, Kalax.0911s0017, Kalax.0084s0021, Kalax.0008s0118, Kalax.0233s0038, Kalax.0376s0014, Kalax.0232s0011, Kalax.0172s0074, Kalax.0211s0035, Kalax.0152s0096, Kalax.0120s0047, Kalax.0329s0053, Kalax.0375s0038, Kalax.0598s0005, Kalax.0205s0079, Kalax.0416s0026, Kalax.1153s0013, Kalax.0198s0041, Kalax.0152s0015, Kalax.0085s0054, Kalax.0080s0067, Kalax.0362s0017, Kalax.0094s0050, Kalax.0218s0025,
Kalax.0023s0101, Kalax.0905s0015, Kalax.0124s0058, Kalax.0190s0005, Kalax.0238s0047, Kalax.0943s0002, Kalax.0032s0002, Kalax.0660s0001, Kalax.0655s0007, Kalax.0104s0049, Kalax.0485s0022, Kalax.0002s0108, Kalax.1022s0003, Kalax.0279s0021, Kalax.0163s0021, Kalax.0256s0011, Kalax.0286s0040, Kalax.0618s0018, Kalax.0552s0031, Kalax.0146s0006, Kalax.0262s0050, Kalax.0552s0002, Kalax.0202s0022, Kalax.0020s0045, Kalax.0304s0019,
Kalax.0647s0003, Kalax.0103s0066, Kalax.0057s0107, Kalax.0289s0010, Kalax.1133s0003, Kalax.0807s0010, Kalax.0103s0025, Kalax.0002s0144, Kalax.0908s0009, Kalax.0018s0075, Kalax.0082s0093, Kalax.1595s0002, Kalax.0928s0014, Kalax.0311s0022, Kalax.0407s0020, Kalax.1239s0006, Kalax.0055s0063, Kalax.0039s0033, Kalax.0218s0016, Kalax.0009s0012, Kalax.0087s0014, Kalax.0277s0023, Kalax.0739s0020, Kalax.1493s0009, Kalax.0143s0009,
Kalax.0303s0006, Kalax.0559s0014, Kalax.1223s0003, Kalax.1607s0002, Kalax.0066s0071, Kalax.0023s0110, Kalax.0289s0048, Kalax.0306s0015, Kalax.0767s0005, Kalax.0947s0018, Kalax.0579s0016, Kalax.0052s0125, Kalax.0044s0047, Kalax.0284s0021, Kalax.0284s0005, Kalax.0031s0147, Kalax.0083s0059, Kalax.0241s0070, Kalax.0008s0223, Kalax.0982s0013, Kalax.0060s0087, Kalax.0556s0016, Kalax.0210s0026, Kalax.1110s0001, Kalax.0196s0039,
Kalax.0347s0043, Kalax.1434s0010, Kalax.0010s0245, Kalax.0212s0026, Kalax.0399s0003, Kalax.0382s0017, Kalax.0870s0005, Kalax.0860s0005, Kalax.0593s0016, Kalax.0610s0019, Kalax.0472s0004, Kalax.0073s0036, Kalax.1073s0013, Kalax.0104s0029, Kalax.0110s0025, Kalax.0077s0002, Kalax.1361s0008, Kalax.0491s0035, Kalax.0462s0006, Kalax.0965s0009, Kalax.1045s0003, Kalax.0544s0045, Kalax.0419s0017, Kalax.0554s0001, Kalax.0569s0005,
Kalax.0449s0027, Kalax.0020s0129, Kalax.0042s0152, Kalax.1015s0002, Kalax.0523s0007, Kalax.0060s0081, Kalax.0018s0091, Kalax.0057s0072, Kalax.1597s0001, Kalax.0276s0026, Kalax.1011s0006, Kalax.0777s0012, Kalax.0887s0016, Kalax.1302s0005, Kalax.1041s0013, Kalax.0752s0025, Kalax.0140s0065, Kalax.0074s0071, Kalax.0760s0011, Kalax.0021s0025, Kalax.0636s0025, Kalax.0101s0049, Kalax.0905s0013, Kalax.0030s0128, Kalax.1081s0006,
Kalax.0239s0027, Kalax.0555s0007, Kalax.0618s0019, Kalax.0651s0010, Kalax.0135s0009, Kalax.0114s0085, Kalax.0068s0069, Kalax.0828s0012, Kalax.0277s0049, Kalax.1607s0001, Kalax.0051s0083, Kalax.2543s0001, Kalax.0043s0002, Kalax.0813s0015, Kalax.0214s0034, Kalax.0174s0056, Kalax.1052s0011, Kalax.0887s0015, Kalax.0534s0023, Kalax.0265s0011, Kalax.0375s0052, Kalax.0155s0020, Kalax.0111s0060, Kalax.0863s0013, Kalax.0826s0007,
Kalax.0903s0014, Kalax.0337s0030, Kalax.0351s0042, Kalax.0024s0155, Kalax.0983s0012, Kalax.0052s0087

Regulon: Kalax.0012s0208 targets
